# Porphyrin metabolism - Nitrosomonas domestica wSCUT-1
KEGG pathway ndm00860
Organism: Nitrosomonas domestica wSCUT-1
The steps and any description are KEGG's general ones. This genome's genes are matched to them by orthology.
Only part of this genome's gene assignments is listed here.
Class: Metabolism > Metabolism of cofactors and vitamins

Porphyrins are a group of chemical compounds with the backbone ring structure consisting of four linked pyrrole units. Metal complexes of porphyrins, as well as those of corrinoids with the one-carbon shorter ring structure, play important biological roles. They include iron-containing heme, magnesium-containing chlorophyll, nickel-containing coenzyme F430 and cobalt-containing cobamide (such as vitamin B12 coenzyme) as shown in this map.

Reactions:
L-Glutamate => L-Glutamyl-tRNA(Glu). tRNA(Glu) + L-Glutamate + ATP <=> L-Glutamyl-tRNA(Glu) + Diphosphate + AMP (R05578, EC 6.1.1.17). Catalysed by glutamyl-tRNA synthetase: gltX (RBH92_09790).
L-Glutamyl-tRNA(Glu) => (S)-4-Amino-5-oxopentanoate. L-Glutamyl-tRNA(Glu) + NADPH + H+ <=> (S)-4-Amino-5-oxopentanoate + tRNA(Glu) + NADP+ (R04109, EC 1.2.1.70). Catalysed by glutamyl-tRNA reductase: hemA (RBH92_03875).
